Biosynthesis of various antibiotics - Streptomyces koelreuteriae
KEGG pathway skg00998
Organism: Streptomyces koelreuteriae (Prokaryotes > Bacteria > Actinomycetota > Streptomyces)
Projected from a reference pathway through KEGG orthologs, so not all of it need apply to this organism.
Class: Metabolism > Biosynthesis of other secondary metabolites

## Kanosamine biosynthesis, glucose-6P => kanosamine (module M00877, complete in this genome)
1. D-Glucose 6-phosphate => 3-Dehydro-D-glucose 6-phosphate. D-Glucose 6-phosphate + NAD+ <=> 3-Dehydro-D-glucose 6-phosphate + NADH + H+ (R10519, EC 1.1.1.361). Catalysed by glucose-6-phosphate 3-dehydrogenase: KJK29_07485.
2. 3-Dehydro-D-glucose 6-phosphate => Kanosamine 6-phosphate. Kanosamine 6-phosphate + 2-Oxoglutarate <=> 3-Dehydro-D-glucose 6-phosphate + L-Glutamate (R10698, EC 2.6.1.104). Catalysed by 3-dehydro-glucose-6-phosphate---glutamate transaminase: KJK29_07475.
3. Kanosamine 6-phosphate => Kanosamine. Kanosamine 6-phosphate + H2O <=> Kanosamine + Orthophosphate (R10547, EC 3.1.3.92). Catalysed by kanosamine-6-phosphate phosphatase: KJK29_07480.

## Further reactions
  Anthraniloyl-CoA => 2-Methylquinolin-4-ol. Anthraniloyl-CoA + 2 Malonyl-CoA <=> 2-Methylquinolin-4-ol + 3 CO2 + 3 CoA (R12049, EC 2.3.1.-). Catalysed by acyl carrier protein: KJK29_03000, KJK29_26690.
  L-Aspartate => (2S)-2-Nitrobutanedioate. L-Aspartate + 3 NADPH + 3 H+ + 3 Oxygen <=> (2S)-2-Nitrobutanedioate + 3 NADP+ + 4 H2O (R12907, EC 1.14.13.248). Catalysed by L-aspartate N-monooxygenase (nitrosuccinate-forming): KJK29_26935.
  1-Deoxypentalenate => Pentalenate. 1-Deoxypentalenate + Reduced ferredoxin + Oxygen <=> Pentalenate + Oxidized ferredoxin + H2O (R10158, EC 1.14.15.11). Catalysed by pentalenic acid synthase: KJK29_01880.
  O-Phospho-L-serine => N-[(2S)-2-Amino-2-carboxyethyl]-L-glutamate. O-Phospho-L-serine + L-Glutamate <=> N-[(2S)-2-Amino-2-carboxyethyl]-L-glutamate + Orthophosphate (R11705, EC 2.5.1.140). Catalysed by N-(2-amino-2-carboxyethyl)-L-glutamate synthase: sbnA (KJK29_25040).

## Modules complete in this genome
  Kanosamine biosynthesis, glucose-6P => kanosamine (M00877)
